Organism: Medicago truncatula
Source: MapMan bin assignment (PLAZA 5.0)

Genes assigned to this bin (1):
- Medtr4g132340

MapMan bin: Protein biosynthesis > ribosome biogenesis > small ribosomal subunit (SSU) > SSU processome > pre-40S ribosomal subunit nuclear assembly > UtpB module > assembly factor (UTP6)
Identifier: 17.1.3.2.1.3.6
Parent bin: Protein biosynthesis > ribosome biogenesis > small ribosomal subunit (SSU) > SSU processome > pre-40S ribosomal subunit nuclear assembly > UtpB module
